Organism: Homo sapiens

Components:
1. PCDHGA12 (Protocadherin gamma-A12, UniProt O60330)
2. CDON (Cell adhesion molecule-related/down-regulated by oncogenes, UniProt Q4KMG0)
3. PCDH19 (Protocadherin-19, UniProt Q8TAB3)
4. C18orf32 (UPF0729 protein C18orf32, UniProt Q8TCD1)
5. DCHS1 (Protocadherin-16, UniProt Q96JQ0)
6. OPA3 (Optic atrophy 3 protein, UniProt Q9H6K4)
7. PCDH12 (Protocadherin-12, UniProt Q9NPG4)
8. CELSR3 (Cadherin EGF LAG seven-pass G-type receptor 3, UniProt Q9NYQ7)
9. PCDHGB4 (Protocadherin gamma-B4, UniProt Q9UN71)
10. PCDHB1 (Protocadherin beta-1, UniProt Q9Y5F3)
11. PCDHGB7 (Protocadherin gamma-B7, UniProt Q9Y5F8)
12. PCDHGB6 (Protocadherin gamma-B6, UniProt Q9Y5F9)
13. PCDHGB5 (Protocadherin gamma-B5, UniProt Q9Y5G0)
14. PCDHGB3 (Protocadherin gamma-B3, UniProt Q9Y5G1)
15. PCDHGB2 (Protocadherin gamma-B2, UniProt Q9Y5G2)
16. PCDHGB1 (Protocadherin gamma-B1, UniProt Q9Y5G3)
17. PCDHGA11 (Protocadherin gamma-A11, UniProt Q9Y5H2)

hu.MAP: huMAP3_11894.1
Evidence: machine learning method evidence used in automatic assertion (ECO:0008004)

Complex: Predicted complex C18orf32-CDON-CELSR3-DCHS1 and others
Complex Portal accession: CPX-15519